# Chemokine signaling pathway - Ochotona princeps (American pika)
KEGG pathway opi04062
Organism: Ochotona princeps (American pika) (Eukaryotes > Animals > Mammals > Lagomorpha)
Genes are placed on KEGG's reference pathway by orthology. The organism may not use every step.
Class: Organismal Systems > Immune system

## Interactions and regulation (reference wiring, genes placed by orthology)
  CXCL8 group (CXCL8, CXCL9, CXCL10, CXCL11, CXCL12, CXCL13, CXCL16, CXCL14, CX3CL1, CCL1, CCL5, CCL14, CCL16, CCL17, CCL19, CCL20, CCL21, CCL22, CCL24, CCL25, 101521831 [CXCL1_2_3], 101534748 [CXCL1_2_3], 101534993 [CXCL1_2_3], 101522082 [CXCL5_6], 101535242 [PF4], 101531106 [XCL], 101528497 [CCL2], 101523213 [CCL3], 101534565 [CCL3], 101523454 [CCL4], 101528088 [CCL11], 101534325 [CCL15_23], 118759906 [CCL27]) activates CXCR2 group (CXCR2, CXCR1, CXCR3, CXCR4, CXCR5, CXCR6, XCR1, CX3CR1, CCR8, CCR6, CCR9, CCR4, CCR7, CCR5, CCR3, CCR10, 101535188 [CCR1]) by binding.
  CXCR2 group activates JAK2/JAK3 and GNAI1/GNAI3/GNAI2.
  CXCR2 group is linked to 101517012 [GNAQ] (relation type not given).
  JAK2/JAK3 activates STAT1 group (STAT1, STAT2, STAT3, 101518842 [STAT5B]) by phosphorylation.
  GNAI1/GNAI3/GNAI2 inhibits ADCY1 group (ADCY1, ADCY2, ADCY3, ADCY4, ADCY5, ADCY6, ADCY7, ADCY8, ADCY9).
  GNAI1/GNAI3/GNAI2 activates LYN group (LYN, HCK, FGR, SRC).
  GNAI1/GNAI3/GNAI2 dissociates from GNB1 group (GNB1, GNB2, GNB3, GNB4, GNB5, GNG2, GNG3, GNG4, GNG5, GNG7, GNG8, GNG10, GNG11, GNG12, GNG14, GNG13, GNGT1, GNGT2).
  ADCY1 group activates PRKACA/PRKACB/101525119 [PKA] via 3',5'-Cyclic AMP.
  GNB1 group activates PREX1, PIK3CA group (PIK3CA, PIK3CB, PIK3CD, PIK3R1, PIK3R3, PIK3R2) and PLCB3 group (PLCB3, PLCB1, PLCB4, PLCB2, PLCG1, PLCG2).
  PIK3CA group indirectly activates HRAS/KRAS/NRAS and PRKCZ.
  PIK3CA group activates AKT1/AKT3/AKT2 and PREX1 via Phosphatidylinositol-3,4,5-trisphosphate.
  PIK3CA group activates ITK.
  PIK3CA group activates PTK2 by phosphorylation.
  PRKCZ activates MAPK3/101525427 [ERK].
  HRAS/KRAS/NRAS activates RAF1/BRAF.
  RAF1/BRAF activates MAP2K1 by phosphorylation.
  MAP2K1 activates MAPK3/101525427 [ERK] by phosphorylation.
  PREX1 activates RAC1 group (RAC1, RAC2, RAC3, 101527518 [RAC1]).
  RAC1 group indirectly activates PAK1.
  AKT1/AKT3/AKT2 acts indirectly on CHUK/IKBKB/IKBKG (phosphorylation).
  AKT1/AKT3/AKT2 inhibits GSK3A/GSK3B and FOXO3 by phosphorylation.
  CHUK/IKBKB/IKBKG phosphorylates NFKBIA/NFKBIB.
  NFKBIA/NFKBIB dissociates from NFKB1/RELA.
  ITK activates VAV1/VAV3/VAV2.
  VAV1/VAV3/VAV2 activates RAC1 group and RHOA/101535305 [RHOA].
  VAV1/VAV3/VAV2 indirectly activates CDC42/101535581 [CDC42].
  CDC42/101535581 [CDC42] activates PAK1, WAS and the complex of PARD3 + PRKCZ + TIAM1.
  RHOA/101535305 [RHOA] activates ROCK1/ROCK2.
  PTK2 activates PXN by phosphorylation.
  PTK2 binds BCAR1.
  BCAR1 binds CRKL/CRK.
  PLCB3 group activates D-myo-Inositol 1,4,5-trisphosphate.
  PLCB3 group activates PRKCB/PRKCD via Diacylglycerol.
  PRKCB/PRKCD indirectly activates NCF1 and PTK2B.
  PTK2B activates the complex of PTK2 + CRKL/CRK + BCAR1 + PXN.
  LYN group activates SHC1 group (SHC1, SHC2, SHC3, SHC4) and ITK.
  LYN group activates PIK3CA group, the complex of DOCK2 + ELMO1, PTK2B and PTK2 by phosphorylation.
  LYN group is linked to PIK3CG/PIK3R5/PIK3R6 (relation type not given).
  SHC1 group binds GRB2.
  GRB2 binds SOS2/SOS1.
  SOS2/SOS1 indirectly activates HRAS/KRAS/NRAS.
  PIK3CG/PIK3R5/PIK3R6 is linked to Phosphatidylinositol-3,4,5-trisphosphate (relation type not given).
  PIK3CG/PIK3R5/PIK3R6 is linked to ITK, PTK2, HRAS/KRAS/NRAS and PRKCZ (relation type not given).
  The complex of DOCK2 + ELMO1 activates RAC1 group.
  PTK2B binds PXN and CRKL/CRK.
  101517012 [GNAQ] is linked to PLCB3 group (relation type not given).
  GRK7 group (GRK7, GRK1, GRK2, GRK3, GRK4, GRK6, GRK5) phosphorylates CXCR2 group.
  TIAM1 activates RAC1 group.
  ARRB2/ARRB1 binds CXCR2 group.
  Diacylglycerol indirectly activates RASGRP2.
  RASGRP2 activates RAP1A/RAP1B.
  RAP1A/RAP1B indirectly activates CDC42/101535581 [CDC42].
  Calcium cation indirectly activates RASGRP2.
  Calcium cation activates PRKCB/PRKCD.

## Genes
  GRK7 (101519737): rhodopsin kinase GRK7 [K00909; EC 2.7.11.14]
  GRK1 (101526367): rhodopsin kinase GRK1 [K00909; EC 2.7.11.14]
  GRK2 (101524133): beta-adrenergic receptor kinase 1 [K00910; EC 2.7.11.15]
  GRK3 (101526829): beta-adrenergic receptor kinase 2 [K00910; EC 2.7.11.15]
  PIK3CA (101519449): phosphatidylinositol 4,5-bisphosphate 3-kinase catalytic subunit alpha isoform [K00922; EC 2.7.1.153]
  PIK3CB (101533024): phosphatidylinositol 4,5-bisphosphate 3-kinase catalytic subunit beta isoform [K00922; EC 2.7.1.153]
  PIK3CD (101533851): phosphatidylinositol 4,5-bisphosphate 3-kinase catalytic subunit delta isoform isoform X3 [K00922; EC 2.7.1.153]
  PLCG1 (101520175): 1-phosphatidylinositol 4,5-bisphosphate phosphodiesterase gamma-1 isoform X1 [K01116; EC 3.1.4.11]
  BAD (101534340): bcl2-associated agonist of cell death [K02158]
  NFKB1 (101531611): LOW QUALITY PROTEIN: nuclear factor NF-kappa-B p105 subunit [K02580]
  NFKBIB (101522585): NF-kappa-B inhibitor beta isoform X1 [K02581]
  PIK3R1 (101517982): phosphatidylinositol 3-kinase regulatory subunit alpha isoform X1 [K02649]
  PIK3R3 (101528030): phosphatidylinositol 3-kinase regulatory subunit gamma isoform X1 [K02649]
  PIK3R2 (101532354): phosphatidylinositol 3-kinase regulatory subunit beta [K02649]
  HRAS (101531636): GTPase HRas [K02833]
  GSK3B (101533693): glycogen synthase kinase-3 beta isoform X1 [K03083; EC 2.7.11.26]
  SOS2 (101525349): son of sevenless homolog 2 isoform X1 [K03099]
  SOS1 (101534610): son of sevenless homolog 1 isoform X1 [K03099]
  CXCR1 (101532179): C-X-C chemokine receptor type 1 [K04175]
  101535188: C-C chemokine receptor type 1 [K04176]
  CCR3 (101528301): C-C chemokine receptor type 3 [K04178]
  CCR4 (101531902): C-C chemokine receptor type 4 [K04179]
  CCR5 (101535443): C-C chemokine receptor type 5 [K04180]
  CCR6 (101527174): C-C chemokine receptor type 6 [K04181]
  CCR7 (101533837): C-C chemokine receptor type 7 [K04182]
  CCR8 (101527452): C-C chemokine receptor type 8 [K04183]
  CCR9 (101534455): C-C chemokine receptor type 9 [K04184]
  CCR10 (101533054): C-C chemokine receptor type 10 [K04185]
  CXCR3 (101527167): C-X-C chemokine receptor type 3 [K04188]
  CXCR4 (101532462): C-X-C chemokine receptor type 4 [K04189]
  CXCR5 (101522045): C-X-C chemokine receptor type 5 [K04190]
  CXCR6 (101534701): C-X-C chemokine receptor type 6 [K04191]
  CX3CR1 (101527202): CX3C chemokine receptor 1 [K04192]
  XCR1 (101534942): XC chemokine receptor 1 [K04193]
  PARD3 (101534140): partitioning defective 3 homolog isoform X1 [K04237]
  PRKACA (101516221): cAMP-dependent protein kinase catalytic subunit alpha [K04345; EC 2.7.11.11]
  101525119: cAMP-dependent protein kinase catalytic subunit alpha-like [K04345; EC 2.7.11.11]
  PRKACB (101534210): cAMP-dependent protein kinase catalytic subunit beta isoform X1 [K04345; EC 2.7.11.11]
  GNG12 (101519866): guanine nucleotide-binding protein G(I)/G(S)/G(O) subunit gamma-12 [K04347]
  GNG14 (101524512): putative guanine nucleotide-binding protein G(I)/G(S)/G(O) subunit gamma-14 [K04347]
  RAP1A (101516340): ras-related protein Rap-1A [K04353]
  GRB2 (101531037): growth factor receptor-bound protein 2 isoform X1 [K04364]
  BRAF (101526188): serine/threonine-protein kinase B-raf isoform X2 [K04365; EC 2.7.11.1]
  RAF1 (101534290): RAF proto-oncogene serine/threonine-protein kinase isoform X2 [K04366; EC 2.7.11.1]
  MAP2K1 (101533612): dual specificity mitogen-activated protein kinase kinase 1 [K04368; EC 2.7.12.2]
  101525427: mitogen-activated protein kinase 1 [K04371; EC 2.7.11.24]
  MAPK3 (101530701): mitogen-activated protein kinase 3 isoform X1 [K04371; EC 2.7.11.24]
  101527518: ras-related C3 botulinum toxin substrate 1-like [K04392]
  RAC1 (101532428): ras-related C3 botulinum toxin substrate 1 [K04392]
  CDC42 (101532470): cell division control protein 42 homolog isoform X1 [K04393]
  101535581: cell division control protein 42 homolog [K04393]
  PAK1 (101527484): serine/threonine-protein kinase PAK 1 isoform X1 [K04409; EC 2.7.11.1]
  CRKL (101519209): crk-like protein [K04438]
  CRK (101527001): adapter molecule crk isoform X1 [K04438]
  ARRB2 (101518971): beta-arrestin-2 isoform X1 [K04439]
  ARRB1 (101533190): beta-arrestin-1 [K04439]
  JAK2 (101518245): tyrosine-protein kinase JAK2 [K04447; EC 2.7.10.2]
  AKT1 (101519021): RAC-alpha serine/threonine-protein kinase [K04456; EC 2.7.11.1]
  AKT3 (101525801): RAC-gamma serine/threonine-protein kinase isoform X1 [K04456; EC 2.7.11.1]
  AKT2 (101533296): RAC-beta serine/threonine-protein kinase [K04456; EC 2.7.11.1]
  CHUK (101536073): inhibitor of nuclear factor kappa-B kinase subunit alpha [K04467; EC 2.7.11.10]
  RHOA (101525255): transforming protein RhoA isoform X1 [K04513]
  101535305: transforming protein RhoA-like isoform X1 [K04513]
  ROCK1 (101530829): rho-associated protein kinase 1 [K04514; EC 2.7.11.39]
  GNB1 (101525483): guanine nucleotide-binding protein G(I)/G(S)/G(T) subunit beta-1 [K04536]
  GNB2 (101529615): guanine nucleotide-binding protein G(I)/G(S)/G(T) subunit beta-2 [K04537]
  GNB4 (101530547): guanine nucleotide-binding protein subunit beta-4 [K04538]
  GNB5 (101532346): guanine nucleotide-binding protein subunit beta-5 [K04539]
  GNG3 (101528746): guanine nucleotide-binding protein G(I)/G(S)/G(O) subunit gamma-3 [K04540]
  GNG4 (101531710): guanine nucleotide-binding protein G(I)/G(S)/G(O) subunit gamma-4 [K04541]
  GNG5 (101521396): guanine nucleotide-binding protein G(I)/G(S)/G(O) subunit gamma-5 [K04542]
  GNG7 (101516538): guanine nucleotide-binding protein G(I)/G(S)/G(O) subunit gamma-7 [K04543]
  GNG8 (101516227): guanine nucleotide-binding protein G(I)/G(S)/G(O) subunit gamma-8 [K04544]
  GNG10 (101531323): guanine nucleotide-binding protein G(I)/G(S)/G(O) subunit gamma-10 [K04545]
  GNG11 (101531879): guanine nucleotide-binding protein G(I)/G(S)/G(O) subunit gamma-11 [K04546]
  GNG13 (101535404): guanine nucleotide-binding protein G(I)/G(S)/G(O) subunit gamma-13 [K04547]
  GNGT1 (101531647): guanine nucleotide-binding protein G(T) subunit gamma-T1 [K04548]
  GNGT2 (101534148): guanine nucleotide-binding protein G(I)/G(S)/G(O) subunit gamma-T2 [K04549]
  GNAI1 (101516368): guanine nucleotide-binding protein G(i) subunit alpha-1 [K04630]
  GNAI3 (101525340): guanine nucleotide-binding protein G(i) subunit alpha [K04630]
  GNAI2 (101531957): guanine nucleotide-binding protein G(i) subunit alpha-2 [K04630]
  101517012: guanine nucleotide-binding protein G(q) subunit alpha [K04634]
  STAT3 (101528287): signal transducer and activator of transcription 3 isoform X2 [K04692]
  NFKBIA (101536420): NF-kappa-B inhibitor alpha [K04734]
  RELA (101530066): transcription factor p65 [K04735]
  CXCR2 (101532421): C-X-C chemokine receptor type 2 [K05050]
  101535242: platelet factor 4 [K05407]
  101523213: C-C motif chemokine 3-like [K05408]
  101534565: C-C motif chemokine 3 [K05408]
  CXCL9 (101532565): C-X-C motif chemokine 9 [K05416]
  101521831: C-X-C motif chemokine 1/2/3 [K05505]
  101534748: C-X-C motif chemokine 1/2/3 [K05505]
  101534993: C-X-C motif chemokine 1/2/3 [K05505]
  101522082: C-X-C motif chemokine 5/6 [K05506]
  101531106: C motif chemokine [K05507]
  CX3CL1 (101523842): fractalkine [K05508]
  101534325: C-C motif chemokine 15/23 [K05511]
  CCL19 (101524305): C-C motif chemokine 19 [K05512]
  CCL1 (101518091): C-C motif chemokine 1 [K05514]
  SRC (101517070): proto-oncogene tyrosine-protein kinase Src isoform X2 [K05704; EC 2.7.10.2]
  PTK2 (101527700): focal adhesion kinase 1 isoform X21 [K05725; EC 2.7.10.2]
  BCAR1 (101522546): breast cancer anti-estrogen resistance protein 1 [K05726]
  VAV1 (101523885): proto-oncogene vav [K05730]
  VAV3 (101530917): guanine nucleotide exchange factor VAV3 isoform X2 [K05730]
  VAV2 (101531375): guanine nucleotide exchange factor VAV2 [K05730]
  TIAM1 (101526247): T-lymphoma invasion and metastasis-inducing protein 1 [K05731]
  WAS (101533339): wiskott-Aldrich syndrome protein [K05747]
  PXN (101523218): paxillin isoform X1 [K05760]
  LYN (101531240): tyrosine-protein kinase Lyn isoform X1 [K05854; EC 2.7.10.2]
  PLCB3 (101520538): 1-phosphatidylinositol 4,5-bisphosphate phosphodiesterase beta-3 isoform X2 [K05858; EC 3.1.4.11]
  PLCB1 (101524349): 1-phosphatidylinositol 4,5-bisphosphate phosphodiesterase beta-1 isoform X1 [K05858; EC 3.1.4.11]
  PLCB4 (101524739): 1-phosphatidylinositol 4,5-bisphosphate phosphodiesterase beta-4 isoform X1 [K05858; EC 3.1.4.11]
  PLCB2 (101529337): 1-phosphatidylinositol 4,5-bisphosphate phosphodiesterase beta-2 [K05858; EC 3.1.4.11]
  PLCG2 (101526399): 1-phosphatidylinositol 4,5-bisphosphate phosphodiesterase gamma-2 [K05859; EC 3.1.4.11]
  PTK2B (101526211): protein-tyrosine kinase 2-beta isoform X1 [K05871; EC 2.7.10.2]
  PRKCD (101523591): protein kinase C delta type isoform X3 [K06068; EC 2.7.11.13]
  SHC1 (101529134): SHC-transforming protein 1 isoform X1 [K06279]
  IKBKB (101517015): inhibitor of nuclear factor kappa-B kinase subunit beta isoform X1 [K07209; EC 2.7.11.10]
  IKBKG (101535976): NF-kappa-B essential modulator [K07210]
  ITK (101531899): tyrosine-protein kinase ITK/TSK [K07363; EC 2.7.10.2]
  GNB3 (101536793): guanine nucleotide-binding protein G(I)/G(S)/G(T) subunit beta-3 isoform X1 [K07825]
  GNG2 (101528942): guanine nucleotide-binding protein G(I)/G(S)/G(O) subunit gamma-2 [K07826]
  KRAS (101534080): GTPase KRas isoform X1 [K07827]
  NRAS (101524465): GTPase NRas [K07828]
  RAP1B (101518056): ras-related protein Rap-1b isoform X1 [K07836]
  RAC2 (101531979): ras-related C3 botulinum toxin substrate 2 isoform X1 [K07860]
  RAC3 (101529472): ras-related C3 botulinum toxin substrate 3 [K07861]
  NCF1 (101524956): neutrophil cytosol factor 1 isoform X2 [K08011]
  ADCY1 (101533323): adenylate cyclase type 1 [K08041; EC 4.6.1.1]
  ADCY2 (101528674): adenylate cyclase type 2 [K08042; EC 4.6.1.1]
  ADCY3 (101529277): adenylate cyclase type 3 isoform X1 [K08043; EC 4.6.1.1]
  ADCY4 (101527552): adenylate cyclase type 4 isoform X2 [K08044; EC 4.6.1.1]
  ADCY5 (101526286): adenylate cyclase type 5 [K08045; EC 4.6.1.1]
  ADCY6 (101528764): adenylate cyclase type 6 isoform X1 [K08046; EC 4.6.1.1]
  ADCY7 (101519430): adenylate cyclase type 7 [K08047; EC 4.6.1.1]
  ADCY8 (101523667): adenylate cyclase type 8 isoform X1 [K08048; EC 4.6.1.1]
  ADCY9 (101517485): adenylate cyclase type 9 [K08049; EC 4.6.1.1]
  GRK4 (101521205): G protein-coupled receptor kinase 4 [K08291; EC 2.7.11.16]
  GRK6 (101521481): G protein-coupled receptor kinase 6 isoform X1 [K08291; EC 2.7.11.16]
  GRK5 (101524148): G protein-coupled receptor kinase 5 [K08291; EC 2.7.11.16]
  GSK3A (101529497): glycogen synthase kinase-3 alpha [K08822; EC 2.7.11.26]
  FGR (101533433): tyrosine-protein kinase Fgr [K08891; EC 2.7.10.2]
  HCK (101519769): tyrosine-protein kinase HCK isoform X2 [K08893; EC 2.7.10.2]
  FOXO3 (101521783): forkhead box protein O3 [K09408]
  CXCL8 (101535726): interleukin-8 [K10030]
  CXCL12 (101532824): stromal cell-derived factor 1 isoform X1 [K10031]
  CXCL13 (101529641): C-X-C motif chemokine 13 [K10032]
  CXCL14 (101531349): C-X-C motif chemokine 14 [K10033]
  CXCL16 (101518580): C-X-C motif chemokine 16 [K10035]
  JAK3 (101527090): tyrosine-protein kinase JAK3 [K11218; EC 2.7.10.2]
  STAT1 (101525476): signal transducer and activator of transcription 1-alpha/beta [K11220]
  STAT2 (101536685): signal transducer and activator of transcription 2 [K11221]
  101518842: signal transducer and activator of transcription 5B [K11224]
  RASGRP2 (101517768): RAS guanyl-releasing protein 2 isoform X1 [K12361]
  PREX1 (101536004): phosphatidylinositol-3,4,5-trisphosphate-dependent Rac exchanger 1 protein [K12365]
  ELMO1 (101524938): engulfment and cell motility protein 1 [K12366]
  DOCK2 (101528474): dedicator of cytokinesis protein 2 [K12367]
  CCL5 (101524583): C-C motif chemokine 5 [K12499]
  CXCL10 (101532327): C-X-C motif chemokine 10 [K12671]
  CXCL11 (101519641): C-X-C motif chemokine 11 [K12672]
  101523454: C-C motif chemokine 4 [K12964]
  CCL25 (101518099): C-C motif chemokine 25 [K13072]
  101528497: C-C motif chemokine 2 [K14624]
  CCL20 (101525555): C-C motif chemokine 20 [K14625]
  CCL21 (101516003): C-C motif chemokine 21 [K16062]
  101528088: C-C motif chemokine 11 [K16597]
  118759906: C-C motif chemokine 27 [K16598]
  ROCK2 (101533973): rho-associated protein kinase 2 [K17388; EC 2.7.11.39]
  SHC2 (101522080): SHC-transforming protein 2 [K17447]
  SHC3 (101522287): SHC-transforming protein 3 [K17448]
  SHC4 (101535980): SHC-transforming protein 4 [K17449]
  PRKCZ (101536130): protein kinase C zeta type [K18952; EC 2.7.11.13]
  PRKCB (101523439): protein kinase C beta type isoform X1 [K19662; EC 2.7.11.13]
  CCL17 (101524085): C-C motif chemokine 17 [K21083]
  CCL14 (105942281): C-C motif chemokine 14 [K21092]
  CCL16 (118759674): C-C motif chemokine 16 [K21093]
  CCL22 (101529186): C-C motif chemokine 22 [K21095]
  CCL24 (101531512): C-C motif chemokine 24 [K21097]
  PIK3CG (101534593): phosphatidylinositol 4,5-bisphosphate 3-kinase catalytic subunit gamma isoform [K21289; EC 2.7.1.153]
  PIK3R5 (101520859): phosphoinositide 3-kinase regulatory subunit 5 [K21290]
  PIK3R6 (101533770): phosphoinositide 3-kinase regulatory subunit 6 [K21290]
